D-ribose degradation in Aliiroseovarius sediminilitoris

Class: Carbohydrate metabolism. Proteins placed by automatic annotation (unreviewed entries).

Sub-pathway: D-ribose 5-phosphate from beta-D-ribopyranose
Step 2 of 2: ribokinase (EC 2.7.1.15). Genes: rbsK (SAMN05444851_0303, A0A1I0MSL2)
  D-ribose + ATP = D-ribose 5-phosphate + ADP + H(+) [RHEA:13697]
